Photosystem I in Methanogenium organophilum DSM 3596

Genome GCF_026684035.1 (Euryarchaeota); 1 of 17 orthologous groups present.

- Ycf37, Photosystem I assembly protein Ycf37, contains TPR repeats (COG5714): OU421_RS04665 (WP_268187446.1, 412 aa)
Not found in this genome: PsaA (COG5701), PsaB (COG5702), PsaC (COG5703), PsaD (COG5704), PsaE (COG5705), PsaF (COG5706), PsaI (COG5707), PsaJ (COG5708), PsaK (COG5709), PsaL (COG5710), PsaM (COG5711), Ycf4 (COG5712), Ycf3 (COG5713), Ycf33 (COG5715), LHCA5 (COG5743), PsaX (COG5745)
